DUMP biosynthesis in Paraburkholderia susongensis

Class: Pyrimidine metabolism. Proteins placed by automatic annotation (unreviewed entries).

Sub-pathway: dUMP from dCTP (dUTP route)
Step 1 of 2: dCTP deaminase (EC 3.5.4.13). Genes: dcd (SAMN06265784_104413, A0A1X7KW73)
  dCTP + H2O + H(+) = dUTP + NH4(+) [RHEA:22680]
Step 2 of 2: dUTP diphosphatase (EC 3.6.1.23). Genes: dut (SAMN06265784_11848, A0A1X7M595)
  dUTP + H2O = dUMP + diphosphate + H(+) [RHEA:10248]
